Organism: Cedecea neteri. Proteins placed by automatic annotation (unreviewed entries).

Sub-pathway: 2-amino-4-hydroxy-6-hydroxymethyl-7,8-dihydropteridine diphosphate from 7,8-dihydroneopterin triphosphate
Step 3 of 4: dihydroneopterin aldolase (EC 4.1.2.25); 7,8-dihydroneopterin epimerase (EC 5.1.99.8). Genes: folB (JT31_09445, A0A089RE70)
  7,8-dihydroneopterin = 6-hydroxymethyl-7,8-dihydropterin + glycolaldehyde [RHEA:10540]
  7,8-dihydroneopterin = 7,8-dihydromonapterin [RHEA:45328]

Sub-pathway: 7,8-dihydrofolate from 2-amino-4-hydroxy-6-hydroxymethyl-7,8-dihydropteridine diphosphate and 4-aminobenzoate
Step 1 of 2: dihydropteroate synthase (EC 2.5.1.15). Genes: folP (JT31_14865, A0A089PZP7)
  (7,8-dihydropterin-6-yl)methyl diphosphate + 4-aminobenzoate = 7,8-dihydropteroate + diphosphate [RHEA:19949]
Step 2 of 2: tetrahydrofolate synthase (EC 6.3.2.17); dihydrofolate synthase (EC 6.3.2.12). Genes: JT31_05820 (A0A089PYT8), JT31_19290 (A0A089Q309)
  (6S)-5,6,7,8-tetrahydrofolyl-(gamma-L-Glu)(n) + L-glutamate + ATP = (6S)-5,6,7,8-tetrahydrofolyl-(gamma-L-Glu)(n+1) + ADP + phosphate + H(+) [RHEA:10580]
  7,8-dihydropteroate + L-glutamate + ATP = 7,8-dihydrofolate + ADP + phosphate + H(+) [RHEA:23584]
  10-formyltetrahydrofolyl-(gamma-L-Glu)(n) + L-glutamate + ATP = 10-formyltetrahydrofolyl-(gamma-L-Glu)(n+1) + ADP + phosphate + H(+) [RHEA:51904]
  (6R)-5,10-methylenetetrahydrofolyl-(gamma-L-Glu)(n) + L-glutamate + ATP = (6R)-5,10-methylenetetrahydrofolyl-(gamma-L-Glu)(n+1) + ADP + phosphate + H(+) [RHEA:51912]

Sub-pathway: 5,6,7,8-tetrahydrofolate from 7,8-dihydrofolate
Step 1 of 1: dihydrofolate reductase (EC 1.5.1.3). Genes: folA (JT31_08965, A0A089PXF6)
  (6S)-5,6,7,8-tetrahydrofolate + NADP(+) = 7,8-dihydrofolate + NADPH + H(+) [RHEA:15009]

Not placed at a step:
Other members. Genes: JT31_08575 (A0A089Q0B4)

Pathway: tetrahydrofolate biosynthesis (cofactor biosynthesis) in Cedecea neteri.
